L-phenylalanine biosynthesis in Candidatus Nanopelagicus hibericus

Class: Amino-acid biosynthesis. Proteins placed by automatic annotation (unreviewed entries).

Sub-pathway: phenylpyruvate from prephenate
Step 1 of 1: prephenate dehydratase (EC 4.2.1.51). Genes: B1s21160_06090 (A0A249KAX4)
  prephenate + H(+) = 3-phenylpyruvate + CO2 + H2O [RHEA:21648]
